Cellular respiration > pyruvate oxidation > mitochondrial pyruvate dehydrogenase complex > component E1 heterodimer > subunit beta
Vanilla planifolia, MapMan bin assignment (PLAZA 5.0)

Identifier: 2.2.1.1.2
Parent bin: Cellular respiration > pyruvate oxidation > mitochondrial pyruvate dehydrogenase complex > component E1 heterodimer

Genes assigned to this bin (1):
- HPP92_003185
